Cell cycle organisation > organellar DNA replication > single-stranded DNA (ssDNA) maintenance > ssDNA-binding protein (SSB)
Setaria italica, MapMan bin assignment (PLAZA 5.0)

Identifier: 13.5.5.1
Parent bin: Cell cycle organisation > organellar DNA replication > single-stranded DNA (ssDNA) maintenance

Genes assigned to this bin (3):
- Seita.3G184300
- Seita.5G241400
- Seita.5G335900
